# Lipid metabolism > fatty acid biosynthesis > mitochondrial fatty acid synthase (mtFAS) system > enoyl-ACP reductase (mtER)

Organism: Vanilla planifolia
Source: MapMan bin assignment (PLAZA 5.0)

Genes assigned to this bin (1):
- HPP92_018603

Identifier: 5.1.5.7
Parent bin: Lipid metabolism > fatty acid biosynthesis > mitochondrial fatty acid synthase (mtFAS) system
